4 hydroxyphenylacetate catabolism in Amorphus coralli DSM 19760
Subsystem of EMBL GEMs Amorphus coralli DSM 19760, a genome-scale metabolic model of Amorphus coralli DSM 19760. It holds 7 reactions and 7 genes.
The model file names no subsystems; reactions are grouped by the subsystem or pathway that their identifiers have in BiGG, VMH, KEGG or MetaCyc, so a group may be only a fragment of its pathway.

1. 4 hydroxyphenylacetate 3 monooxygenase FADH2, EC 1.14.14.9
   Flavin adenine dinucleotide reduced + O2 + 4-Hydroxyphenylacetate → Flavin adenine dinucleotide oxidized + H2O + 3-4-Dihydroxyphenylacetate  (cytosol)
   Genes: WP_018698717.1

2. 3 4 dihydroxyphenylacetate 2 3 dioxygenase, EC 1.13.11.15
   O2 + 3-4-Dihydroxyphenylacetate → H+ + 2-Hydroxy-5-carboxymethylmuconate-Semialdehyde  (cytosol)

3. 4 carboxy 2 hydroxymuconate 6 semialdehyde dehydrogenase, EC 1.2.1.60
   H2O + Nicotinamide adenine dinucleotide + 2-Hydroxy-5-carboxymethylmuconate-Semialdehyde → 2 H+ + Nicotinamide adenine dinucleotide - reduced + 5-Carboxymethyl-2-hydroxymuconate  (cytosol)
   Genes: WP_018698507.1

4. 4 hydroxyphenylacetate 3 monooxygenase nadh, EC 1.14.14.9
   H+ + Nicotinamide adenine dinucleotide - reduced + O2 + 4-Hydroxyphenylacetate → H2O + Nicotinamide adenine dinucleotide + 3-4-Dihydroxyphenylacetate  (cytosol)
   Genes: WP_018698715.1 or WP_018698717.1

5. 5 carboxy 2 oxohept 3 enedioate decarboxylation
   H+ + 5-Carboxy-2-oxohept-3-enedioate → CO2 + 2-Hydroxyhepta-2-4-dienedioate  (cytosol)
   Genes: WP_018698487.1 or WP_018699219.1

6. 2hh24dd hydratase
   H2O + 2-Hydroxyhepta-2-4-dienedioate → 4-Hydroxy-2-ketopimelate  (cytosol)
   Genes: WP_018701057.1

7. 4h2kpi Lyase, EC 4.1.2.52
   4-Hydroxy-2-ketopimelate → Pyruvate + Succinic semialdehyde  (cytosol)
   Genes: WP_018697778.1